Biosynthesis of various plant secondary metabolites - Coffea arabica (coffee)
KEGG pathway carb00999
Organism: Coffea arabica (coffee) (Eukaryotes > Plants > Eudicots > Madder family)
The steps and any description are KEGG's general ones. This genome's genes are matched to them by orthology.
Only part of this genome's gene assignments is listed here.
Class: Metabolism > Biosynthesis of other secondary metabolites

## Crocin biosynthesis, crocetin => crocin (module M00900, complete in this genome)
(1) Crocetin => beta-D-Glucosyl crocetin. UDP-glucose + Crocetin <=> UDP + beta-D-Glucosyl crocetin (R09757, EC 2.4.1.271). Catalysed by crocetin glucosyltransferase: 113734539, 113734543, 113734544, 113735542, 113736400, 113736895, 113737317.
(2) beta-D-Glucosyl crocetin => beta-D-Gentiobiosyl crocetin. UDP-glucose + beta-D-Glucosyl crocetin <=> UDP + beta-D-Gentiobiosyl crocetin (R10988, EC 2.4.1.330). Catalysed by beta-D-glucosyl crocetin beta-1,6-glucosyltransferase: 113721753.
(3) beta-D-Gentiobiosyl crocetin => trans-Crocetin (beta-D-glucosyl) (beta-D-gentibiosyl) ester. UDP-glucose + beta-D-Gentiobiosyl crocetin <=> UDP + trans-Crocetin (beta-D-glucosyl) (beta-D-gentibiosyl) ester (R09759, EC 2.4.1.271). Catalysed by crocetin glucosyltransferase: 113734539, 113734543, 113734544, 113735542, 113736400, 113736895, 113737317.
(4) From the product of step 1: beta-D-Glucosyl crocetin => Bis(beta-D-glucosyl) crocetin. UDP-glucose + beta-D-Glucosyl crocetin <=> UDP + Bis(beta-D-glucosyl) crocetin (R09758, EC 2.4.1.271). Catalysed by crocetin glucosyltransferase: 113734539, 113734543, 113734544, 113735542, 113736400, 113736895, 113737317.
(5) Bis(beta-D-glucosyl) crocetin => trans-Crocetin (beta-D-glucosyl) (beta-D-gentibiosyl) ester. UDP-glucose + Bis(beta-D-glucosyl) crocetin <=> UDP + trans-Crocetin (beta-D-glucosyl) (beta-D-gentibiosyl) ester (R10989, EC 2.4.1.330). Catalysed by beta-D-glucosyl crocetin beta-1,6-glucosyltransferase: 113721753.
(6) trans-Crocetin (beta-D-glucosyl) (beta-D-gentibiosyl) ester => Crocin. UDP-glucose + trans-Crocetin (beta-D-glucosyl) (beta-D-gentibiosyl) ester <=> UDP + Crocin (R10990, EC 2.4.1.330). Catalysed by beta-D-glucosyl crocetin beta-1,6-glucosyltransferase: 113721753.

## Further reactions
  (S)-2,3-Epoxysqualene <=> beta-Amyrin (R06469, EC 5.4.99.39). Catalysed by beta-amyrin synthase: 113709139, 113723300.
  (+)-Pinoresinol => Lariciresinol. Lariciresinol + NADP+ <=> (+)-Pinoresinol + NADPH + H+ (R10225, EC 1.23.1.1). Catalysed by pinoresinol/lariciresinol reductase: 113703279.
  Lariciresinol => Secoisolariciresinol. Secoisolariciresinol + NADP+ <=> Lariciresinol + NADPH + H+ (R10226, EC 1.23.1.2). Catalysed by pinoresinol/lariciresinol reductase: 113703279.
  3''-Deamino-3''-oxonicotianamine => 2'-Deoxymugineic acid. 2'-Deoxymugineic acid + NAD+ <=> 3''-Deamino-3''-oxonicotianamine + NADH + H+ (R07141, EC 1.1.1.285). Catalysed by 3''-deamino-3''-oxonicotianamine reductase: 113716453.
  3''-Deamino-3''-oxonicotianamine => 2'-Deoxymugineic acid. 2'-Deoxymugineic acid + NADP+ <=> 3''-Deamino-3''-oxonicotianamine + NADPH + H+ (R07142, EC 1.1.1.285). Catalysed by 3''-deamino-3''-oxonicotianamine reductase: 113716453.
  (-)-Pinoresinol => (-)-Lariciresinol. (-)-Lariciresinol + NADP+ <=> (-)-Pinoresinol + NADPH + H+ (R10227, EC 1.23.1.3). Catalysed by pinoresinol/lariciresinol reductase: 113703279.
  (-)-Lariciresinol => (+)-Secoisolariciresinol. (+)-Secoisolariciresinol + NADP+ <=> (-)-Lariciresinol + NADPH + H+ (R10228, EC 1.23.1.4). Catalysed by pinoresinol/lariciresinol reductase: 113703279.
  cis-beta-D-Glucosyl-2-hydroxycinnamate => cis-2-Hydroxycinnamate. cis-beta-D-Glucosyl-2-hydroxycinnamate + H2O <=> cis-2-Hydroxycinnamate + D-Glucose (R04998, EC 3.2.1.21). Catalysed by beta-glucosidase: 113709650, 113717992, 113719255, 113722957, 113724154, 113724250, 113727051, 113728954, 113743739, 140016119; beta-glucosidase: 113730238, 113732612, 140035063; beta-glucosidase: 113718469, 113718693, 113718717, 140004049.
  Feruloyl-CoA => 6-Hydroxyferuloyl-CoA. Feruloyl-CoA + 2-Oxoglutarate + Oxygen <=> 6-Hydroxyferuloyl-CoA + Succinate + CO2 (R11549, EC 1.14.11.61). Catalysed by feruloyl-CoA 6-hydroxylase / trans-4-coumaroyl-CoA 2-hydroxylase: 113720225, 113720227, 140038574, 140038576, 140038578.
  Scopoletin => Scopolin. UDP-glucose + Scopoletin <=> UDP + Scopolin (R03594, EC 2.4.1.128). Catalysed by scopoletin glucosyltransferase: 113731449.
  p-Coumaroyl-CoA => 2,4-Dihydroxycinnamoyl-CoA. p-Coumaroyl-CoA + 2-Oxoglutarate + Oxygen <=> 2,4-Dihydroxycinnamoyl-CoA + Succinate + CO2 (R12306, EC 1.14.11.62). Catalysed by feruloyl-CoA 6-hydroxylase / trans-4-coumaroyl-CoA 2-hydroxylase: 113720225, 113720227, 140038574, 140038576, 140038578.
  3-Dehydroshikimate => 3,5-Dehydroshikimate. 3-Dehydroshikimate + NADP+ <=> 3,5-Dehydroshikimate + NADPH + H+ (R12885, EC 1.1.1.25). Catalysed by 3-dehydroquinate dehydratase / shikimate dehydrogenase: 113732748, 113734371.

## Modules complete in this genome
  Crocin biosynthesis, crocetin => crocin (M00900)
